One subsystem of EMBL GEMs Defluviitalea phaphyphila Alg1, a genome-scale metabolic model of Defluviitalea phaphyphila Alg1: 14 reactions and 9 genes.
The model file names no subsystems; reactions are grouped by the subsystem or pathway that their identifiers have in BiGG, VMH, KEGG or MetaCyc, so a group may be only a fragment of its pathway.

1. Calcium / sodium antiporter (1:1)
   Calcium [cytosol] + Sodium [periplasm] <-> Sodium [cytosol] + Calcium [periplasm]
   Genes: WP_064505533.1

2. Cadmium (+2) transport in via permease (no H+)
   Cadmium [periplasm] -> Cadmium [cytosol]
   Genes: WP_058486624.1

3. Chloride transport out via proton antiport (2:1) (periplasm)
   H+ [cytosol] + 2 Chloride [periplasm] -> 2 Chloride [cytosol] + H+ [periplasm]

4. Cobalt transport in via permease (no H+)
   Co2+ [periplasm] -> Co2+ [cytosol]
   Genes: WP_058486624.1

5. Copper transport in via permease (no H+)
   Cu2+ [periplasm] -> Cu2+ [cytosol]
   Genes: WP_058486624.1

6. Iron (II) transport via ABC system (periplasm)
   ATP [cytosol] + H2O [cytosol] + Fe2+ [periplasm] -> ADP [cytosol] + Fe2+ [cytosol] + H+ [cytosol] + Phosphate [cytosol]
   Genes: WP_058485329.1

7. Iron (+2) transport in via permease (no H+)
   Fe2+ [periplasm] -> Fe2+ [cytosol]
   Genes: WP_058486624.1

8. Magnesium (Mg+2) ABC transporter (ubtake, periplasm), EC 3.6.3.2
   ATP [cytosol] + H2O [cytosol] + Magnesium [periplasm] -> ADP [cytosol] + H+ [cytosol] + Magnesium [cytosol] + Phosphate [cytosol]
   Genes: WP_058486145.1 or WP_058486203.1 or WP_058486369.1

9. Manganese transport in via permease (no H+)
   Mn2+ [periplasm] -> Mn2+ [cytosol]
   Genes: WP_058486624.1

10. Sodium transport out via proton antiport (cytoplasm to periplasm)
   Sodium [cytosol] + H+ [periplasm] -> H+ [cytosol] + Sodium [periplasm]
   Genes: WP_058484925.1 or WP_058486232.1

11. Ammonia reversible transport (periplasm)
   Ammonium [periplasm] <-> Ammonium [cytosol]
   Genes: none (spontaneous)

12. Nitrite transport in via proton symport, reversible (periplasm)
   H+ [periplasm] + Nitrite [periplasm] <-> H+ [cytosol] + Nitrite [cytosol]
   Genes: WP_058486350.1

13. Sulfate transport via ABC system (periplasm), EC 3.6.3.25
   ATP [cytosol] + H2O [cytosol] + Sulfate [periplasm] -> ADP [cytosol] + H+ [cytosol] + Phosphate [cytosol] + Sulfate [cytosol]

14. Zinc transport in via permease (no H+)
   Zinc [periplasm] -> Zinc [cytosol]
   Genes: WP_058486624.1

Genes: WP_064505533.1, WP_058486624.1, WP_058485329.1, WP_058486145.1, WP_058486203.1, WP_058486369.1, WP_058484925.1, WP_058486232.1, WP_058486350.1

Subsystem: Inorganic Ion Transport and Metabolism